Organism: Ceratophyllum demersum
Source: MapMan bin assignment (PLAZA 5.0)

Genes assigned to this bin (3):
- CDE05G1766
- CDE05G2317
- CDE05G0454

MapMan bin: Protein biosynthesis > aminoacyl-tRNA synthetase activities > alanine-tRNA ligase
Identifier: 17.2.1
Parent bin: Protein biosynthesis > aminoacyl-tRNA synthetase activities
